# D-Amino acid metabolism - Janibacter sp. YB324
KEGG pathway jay00470
Organism: Janibacter sp. YB324 (Prokaryotes > Bacteria > Actinomycetota > Janibacter)
Derived from the reference map by orthology, which does not show that the pathway is active here.
Only part of this genome's gene assignments is listed here.
Class: Metabolism > Metabolism of other amino acids

Reactions:
  L-Arginine <=> D-Arginine (R00567, EC 5.1.1.10). Catalysed by amino-acid racemase: H7A72_12310.
  L-Alanine <=> D-Alanine (R00401, EC 5.1.1.1). Catalysed by alanine racemase: alr (H7A72_12400).
  D-Alanine => D-Alanyl-D-alanine. ATP + 2 D-Alanine <=> ADP + Orthophosphate + D-Alanyl-D-alanine (R01150, EC 6.3.2.4). Catalysed by D-alanine-D-alanine ligase: H7A72_04745.
  L-Glutamine <=> D-Glutamine (R00579, EC 5.1.1.10). Catalysed by amino-acid racemase: H7A72_12310.
  D-Glutamine => D-Glutamate. D-Glutamine + H2O <=> D-Glutamate + Ammonia (R01579, EC 3.5.1.2). Catalysed by glutaminase: H7A72_15650; phosphoribosylformylglycinamidine synthase subunit PurQ / glutaminase: purQ (H7A72_01170).
  D-Glutamate => UDP-N-acetylmuramoyl-L-alanyl-D-glutamate. ATP + UDP-N-acetylmuramoyl-L-alanine + D-Glutamate <=> ADP + Orthophosphate + UDP-N-acetylmuramoyl-L-alanyl-D-glutamate (R02783, EC 6.3.2.9). Catalysed by UDP-N-acetylmuramoylalanine--D-glutamate ligase: H7A72_05785.
  L-Glutamate <=> D-Glutamate (R00260, EC 5.1.1.3). Catalysed by glutamate racemase: H7A72_10835.
  L-Serine <=> D-Serine (R00589, EC 5.1.1.10). Catalysed by amino-acid racemase: H7A72_12310.
  L-Ornithine <=> D-Ornithine (R00672, EC 5.1.1.10). Catalysed by amino-acid racemase: H7A72_12310.
  D-Phenylalanine => Phenylpyruvate. D-Phenylalanine + H2O + Quinone <=> Phenylpyruvate + Ammonia + Hydroquinone (R01374, EC 1.4.5.1). Catalysed by D-amino-acid dehydrogenase: H7A72_01315.
  L-Cysteine <=> D-Cysteine (R00903, EC 5.1.1.10). Catalysed by amino-acid racemase: H7A72_12310.
  LL-2,6-Diaminoheptanedioate <=> meso-2,6-Diaminoheptanedioate (R02735, EC 5.1.1.7). Catalysed by diaminopimelate epimerase: H7A72_10005.
  meso-2,6-Diaminoheptanedioate => L-Lysine. meso-2,6-Diaminoheptanedioate <=> L-Lysine + CO2 (R00451, EC 4.1.1.20). Catalysed by diaminopimelate decarboxylase: lysA (H7A72_04130).
  L-Lysine <=> D-Lysine (R00460, EC 5.1.1.10). Catalysed by amino-acid racemase: H7A72_12310.
